A KEGG organism pathway
Organism: Pseudomonas inefficax (Prokaryotes > Bacteria > other Gammaproteobacteria > Pseudomonas)
Genes are placed on KEGG's reference pathway by orthology. The organism may not use every step.
Only part of this genome's gene assignments is listed here.

Reaction sequence 1 (genes listed for only part of it)
Step 1: Palmitoyl-CoA => trans-Hexadec-2-enoyl-CoA. Reaction R01279.
Step 2: trans-Hexadec-2-enoyl-CoA <=> (S)-3-Hydroxyhexadecanoyl-CoA. (S)-3-Hydroxyhexadecanoyl-CoA <=> trans-Hexadec-2-enoyl-CoA + H2O (R04738, EC 4.2.1.17). Catalysed by enoyl-CoA hydratase: RIN61_20475, paaF (RIN61_25420); 3-hydroxyacyl-CoA dehydrogenase / enoyl-CoA hydratase / 3-hydroxybutyryl-CoA epimerase / enoyl-CoA isomerase: fadB (RIN61_19835).
Step 3: (S)-3-Hydroxyhexadecanoyl-CoA <=> 3-Oxopalmitoyl-CoA. (S)-3-Hydroxyhexadecanoyl-CoA + NAD+ <=> 3-Oxopalmitoyl-CoA + NADH + H+ (R04737, EC 1.1.1.35). Catalysed by 3-hydroxyacyl-CoA dehydrogenase / enoyl-CoA hydratase / 3-hydroxybutyryl-CoA epimerase / enoyl-CoA isomerase: fadB.
Step 4: 3-Oxopalmitoyl-CoA <=> Tetradecanoyl-CoA + Acetyl-CoA. Tetradecanoyl-CoA + Acetyl-CoA <=> CoA + 3-Oxopalmitoyl-CoA (R03991, EC 2.3.1.16). Catalysed by acetyl-CoA acyltransferase: fadA (RIN61_19840).
Step 5: Tetradecanoyl-CoA => trans-Tetradec-2-enoyl-CoA. Reaction R03990.
Step 6: trans-Tetradec-2-enoyl-CoA <=> (S)-3-Hydroxytetradecanoyl-CoA. (S)-3-Hydroxytetradecanoyl-CoA <=> trans-Tetradec-2-enoyl-CoA + H2O (R04740, EC 4.2.1.17). Catalysed by enoyl-CoA hydratase: RIN61_20475, paaF; 3-hydroxyacyl-CoA dehydrogenase / enoyl-CoA hydratase / 3-hydroxybutyryl-CoA epimerase / enoyl-CoA isomerase: fadB.
Step 7: (S)-3-Hydroxytetradecanoyl-CoA <=> 3-Oxotetradecanoyl-CoA. (S)-3-Hydroxytetradecanoyl-CoA + NAD+ <=> 3-Oxotetradecanoyl-CoA + NADH (R04739, EC 1.1.1.35). Catalysed by 3-hydroxyacyl-CoA dehydrogenase / enoyl-CoA hydratase / 3-hydroxybutyryl-CoA epimerase / enoyl-CoA isomerase: fadB.
Step 8: 3-Oxotetradecanoyl-CoA <=> Lauroyl-CoA + Acetyl-CoA. Lauroyl-CoA + Acetyl-CoA <=> CoA + 3-Oxotetradecanoyl-CoA (R03858, EC 2.3.1.16). Catalysed by acetyl-CoA acyltransferase: fadA.
Step 9: Lauroyl-CoA => 2-trans-Dodecenoyl-CoA. Reaction R03857.
Step 10: 2-trans-Dodecenoyl-CoA <=> (S)-3-Hydroxydodecanoyl-CoA. (S)-3-Hydroxydodecanoyl-CoA <=> 2-trans-Dodecenoyl-CoA + H2O (R04170, EC 4.2.1.17). Catalysed by enoyl-CoA hydratase: RIN61_20475, paaF; 3-hydroxyacyl-CoA dehydrogenase / enoyl-CoA hydratase / 3-hydroxybutyryl-CoA epimerase / enoyl-CoA isomerase: fadB.
Step 11: (S)-3-Hydroxydodecanoyl-CoA <=> 3-Oxododecanoyl-CoA. (S)-3-Hydroxydodecanoyl-CoA + NAD+ <=> 3-Oxododecanoyl-CoA + NADH + H+ (R04741, EC 1.1.1.35). Catalysed by 3-hydroxyacyl-CoA dehydrogenase / enoyl-CoA hydratase / 3-hydroxybutyryl-CoA epimerase / enoyl-CoA isomerase: fadB.
Step 12: 3-Oxododecanoyl-CoA <=> Decanoyl-CoA + Acetyl-CoA. Decanoyl-CoA + Acetyl-CoA <=> CoA + 3-Oxododecanoyl-CoA (R04742, EC 2.3.1.16). Catalysed by acetyl-CoA acyltransferase: fadA.
Step 13: Decanoyl-CoA => trans-Dec-2-enoyl-CoA. Reaction R04754.
Step 14: trans-Dec-2-enoyl-CoA <=> (S)-Hydroxydecanoyl-CoA. (S)-Hydroxydecanoyl-CoA <=> trans-Dec-2-enoyl-CoA + H2O (R04744, EC 4.2.1.17). Catalysed by enoyl-CoA hydratase: RIN61_20475, paaF; 3-hydroxyacyl-CoA dehydrogenase / enoyl-CoA hydratase / 3-hydroxybutyryl-CoA epimerase / enoyl-CoA isomerase: fadB.
Step 15: (S)-Hydroxydecanoyl-CoA <=> 3-Oxodecanoyl-CoA. Reaction R04743.
Step 16: 3-Oxodecanoyl-CoA <=> Octanoyl-CoA + Acetyl-CoA. Octanoyl-CoA + Acetyl-CoA <=> CoA + 3-Oxodecanoyl-CoA (R03778, EC 2.3.1.16). Catalysed by acetyl-CoA acyltransferase: fadA.
Step 17: Octanoyl-CoA => trans-Oct-2-enoyl-CoA. Reaction R03777.
Step 18: trans-Oct-2-enoyl-CoA <=> (S)-3-Hydroxyoctanoyl-CoA. (S)-3-Hydroxyoctanoyl-CoA <=> trans-Oct-2-enoyl-CoA + H2O (R04746, EC 4.2.1.17). Catalysed by enoyl-CoA hydratase: RIN61_20475, paaF; 3-hydroxyacyl-CoA dehydrogenase / enoyl-CoA hydratase / 3-hydroxybutyryl-CoA epimerase / enoyl-CoA isomerase: fadB.
Step 19: (S)-3-Hydroxyoctanoyl-CoA <=> 3-Oxooctanoyl-CoA. (S)-3-Hydroxyoctanoyl-CoA + NAD+ <=> 3-Oxooctanoyl-CoA + NADH + H+ (R04745, EC 1.1.1.35). Catalysed by 3-hydroxyacyl-CoA dehydrogenase / enoyl-CoA hydratase / 3-hydroxybutyryl-CoA epimerase / enoyl-CoA isomerase: fadB.
Step 20: 3-Oxooctanoyl-CoA <=> Hexanoyl-CoA + Acetyl-CoA. Hexanoyl-CoA + Acetyl-CoA <=> CoA + 3-Oxooctanoyl-CoA (R04747, EC 2.3.1.16). Catalysed by acetyl-CoA acyltransferase: fadA.
Step 21: Hexanoyl-CoA => trans-Hex-2-enoyl-CoA. Hexanoyl-CoA + FAD <=> trans-Hex-2-enoyl-CoA + FADH2 (R04751, EC 1.3.8.1). Catalysed by butyryl-CoA dehydrogenase: RIN61_20470.
Step 22: trans-Hex-2-enoyl-CoA <=> (S)-Hydroxyhexanoyl-CoA. (S)-Hydroxyhexanoyl-CoA <=> trans-Hex-2-enoyl-CoA + H2O (R04749, EC 4.2.1.17). Catalysed by enoyl-CoA hydratase: RIN61_20475, paaF; 3-hydroxyacyl-CoA dehydrogenase / enoyl-CoA hydratase / 3-hydroxybutyryl-CoA epimerase / enoyl-CoA isomerase: fadB.
Step 23: (S)-Hydroxyhexanoyl-CoA <=> 3-Oxohexanoyl-CoA. (S)-Hydroxyhexanoyl-CoA + NAD+ <=> 3-Oxohexanoyl-CoA + NADH + H+ (R04748, EC 1.1.1.35). Catalysed by 3-hydroxyacyl-CoA dehydrogenase / enoyl-CoA hydratase / 3-hydroxybutyryl-CoA epimerase / enoyl-CoA isomerase: fadB.
Step 24: 3-Oxohexanoyl-CoA <=> Butanoyl-CoA + Acetyl-CoA. Acetyl-CoA + Butanoyl-CoA <=> CoA + 3-Oxohexanoyl-CoA (R01177, EC 2.3.1.16, 2.3.1.9). Catalysed by acetyl-CoA C-acetyltransferase: RIN61_01330, RIN61_07435, RIN61_14825, RIN61_20465; acetyl-CoA acyltransferase: fadA.
Step 25: Butanoyl-CoA => Crotonoyl-CoA. Butanoyl-CoA + FAD <=> FADH2 + Crotonoyl-CoA (R01175, EC 1.3.8.1). Catalysed by butyryl-CoA dehydrogenase: RIN61_20470.
Step 26: Crotonoyl-CoA <=> (S)-3-Hydroxybutanoyl-CoA. (S)-3-Hydroxybutanoyl-CoA <=> Crotonoyl-CoA + H2O (R03026, EC 4.2.1.17). Catalysed by enoyl-CoA hydratase: RIN61_20475, paaF; 3-hydroxyacyl-CoA dehydrogenase / enoyl-CoA hydratase / 3-hydroxybutyryl-CoA epimerase / enoyl-CoA isomerase: fadB.
Step 27: (S)-3-Hydroxybutanoyl-CoA <=> Acetoacetyl-CoA. (S)-3-Hydroxybutanoyl-CoA + NAD+ <=> Acetoacetyl-CoA + NADH + H+ (R01975, EC 1.1.1.35). Catalysed by 3-hydroxyacyl-CoA dehydrogenase / enoyl-CoA hydratase / 3-hydroxybutyryl-CoA epimerase / enoyl-CoA isomerase: fadB.
Step 28: Acetoacetyl-CoA <=> Acetyl-CoA. 2 Acetyl-CoA <=> CoA + Acetoacetyl-CoA (R00238, EC 2.3.1.16, 2.3.1.9). Catalysed by acetyl-CoA C-acetyltransferase: RIN61_01330, RIN61_07435, RIN61_14825, RIN61_20465; acetyl-CoA acyltransferase: fadA.

Further reactions
* Hexadecanoic acid <=> Palmitoyl-CoA. ATP + Hexadecanoic acid + CoA <=> AMP + Palmitoyl-CoA + Diphosphate (R01280, EC 6.2.1.3). Catalysed by long-chain-fatty-acid---CoA ligase: fadD1 (RIN61_04475), fadD2 (RIN61_04480).
* (S)-3-Hydroxybutanoyl-CoA <=> (R)-3-Hydroxybutanoyl-CoA (R03276, EC 5.1.2.3). Catalysed by 3-hydroxyacyl-CoA dehydrogenase / enoyl-CoA hydratase / 3-hydroxybutyryl-CoA epimerase / enoyl-CoA isomerase: fadB.
* Glutaryl-CoA => Crotonoyl-CoA. Glutaryl-CoA + FAD <=> FADH2 + Crotonoyl-CoA + CO2 (R02487, EC 1.3.8.6). Catalysed by glutaryl-CoA dehydrogenase: RIN61_12385.
* cis,cis-3,6-Dodecadienoyl-CoA <=> trans,cis-Lauro-2,6-dienoyl-CoA (R04756, EC 5.3.3.8). Catalysed by 3-hydroxyacyl-CoA dehydrogenase / enoyl-CoA hydratase / 3-hydroxybutyryl-CoA epimerase / enoyl-CoA isomerase: fadB.
* Primary alcohol <=> Aldehyde. Primary alcohol + NAD+ <=> Aldehyde + NADH + H+ (R00623, EC 1.1.1.1). Catalysed by alcohol dehydrogenase, propanol-preferring: adhP (RIN61_01820).

Name of this pathway: Fatty acid degradation - Pseudomonas inefficax
KEGG pathway pix00071
Class: Metabolism > Lipid metabolism

Modules complete in this genome
* beta-Oxidation, acyl-CoA synthesis (M00086)
* beta-Oxidation (M00087)
